Organism: Methylomusa anaerophila. Proteins placed by automatic annotation (unreviewed entries).

Sub-pathway: L-leucine from 3-methyl-2-oxobutanoate
Step 1 of 4: 2-isopropylmalate synthase (EC 2.3.3.13). Genes: leuA_4 (MAMMFC1_01526, A0A348AIG1), leuA_5 (MAMMFC1_01841, A0A348AJC2)
  3-methyl-2-oxobutanoate + acetyl-CoA + H2O = (2S)-2-isopropylmalate + CoA + H(+) [RHEA:21524]
Step 2 of 4: 3-isopropylmalate dehydratase (EC 4.2.1.33). Genes: DmdB (MAMMFC1_00945, A0A348AGU9), dmdA (MAMMFC1_00946, A0A348AGV0)
  (2R,3S)-3-isopropylmalate = (2S)-2-isopropylmalate [RHEA:32287]
Step 3 of 4: 3-isopropylmalate dehydrogenase (EC 1.1.1.85). Genes: leuB (MAMMFC1_00944, A0A348AGU8)
  (2R,3S)-3-isopropylmalate + NAD(+) = 4-methyl-2-oxopentanoate + CO2 + NADH [RHEA:32271]
Step 4 of 4: branched-chain-amino-acid transaminase (EC 2.6.1.42). Genes: ilvK (MAMMFC1_02107, A0A348AK25)
  L-leucine + 2-oxoglutarate = 4-methyl-2-oxopentanoate + L-glutamate [RHEA:18321]
  L-valine + 2-oxoglutarate = 3-methyl-2-oxobutanoate + L-glutamate [RHEA:24813]
  L-isoleucine + 2-oxoglutarate = (S)-3-methyl-2-oxopentanoate + L-glutamate [RHEA:24801]

Pathway: L-leucine biosynthesis (amino-acid biosynthesis) in Methylomusa anaerophila.
